Organism: Beta vulgaris
Source: MapMan bin assignment (PLAZA 5.0)

Genes assigned to this bin (2):
- EL10Ac8g18634
- EL10Ac3g05771

MapMan bin: Coenzyme metabolism > iron-sulfur cluster assembly machinery > plastidial SUF system > assembly phase > SUF-BCD scaffold complex > component SUF-B
Identifier: 7.11.1.1.1.1
Parent bin: Coenzyme metabolism > iron-sulfur cluster assembly machinery > plastidial SUF system > assembly phase > SUF-BCD scaffold complex
